L-arginine biosynthesis in Marinococcus halophilus

Class: Amino-acid biosynthesis. Proteins placed by automatic annotation (unreviewed entries).

Sub-pathway: N(2)-acetyl-L-ornithine from L-glutamate
Step 1 of 4: amino-acid N-acetyltransferase (EC 2.3.1.1); glutamate N-acetyltransferase (EC 2.3.1.35). Genes: argJ (MHA01_09040, A0A510Y3U6)
  L-glutamate + acetyl-CoA = N-acetyl-L-glutamate + CoA + H(+) [RHEA:24292]
  N(2)-acetyl-L-ornithine + L-glutamate = N-acetyl-L-glutamate + L-ornithine [RHEA:15349]
Step 2 of 4: acetylglutamate kinase (EC 2.7.2.8). Genes: argB (MHA01_09030, A0A510Y3U8)
  N-acetyl-L-glutamate + ATP = N-acetyl-L-glutamyl 5-phosphate + ADP [RHEA:14629]
Step 3 of 4: N-acetyl-gamma-glutamyl-phosphate reductase (EC 1.2.1.38). Genes: argC (MHA01_09050, A0A510Y3U1)
  N-acetyl-L-glutamate 5-semialdehyde + phosphate + NADP(+) = N-acetyl-L-glutamyl 5-phosphate + NADPH + H(+) [RHEA:21588]

Sub-pathway: carbamoyl phosphate from bicarbonate
Step 1 of 1: carbamoyl-phosphate synthase (glutamine-hydrolyzing) (EC 6.3.5.5). Genes: carA (MHA01_02380, A0A510Y2B2), carA (MHA01_09010, A0A510Y3S4)
  hydrogencarbonate + L-glutamine + 2 ATP + H2O = carbamoyl phosphate + L-glutamate + 2 ADP + phosphate + 2 H(+) [RHEA:18633]
  L-glutamine + H2O = L-glutamate + NH4(+) [RHEA:15889]
Step 1 of 1: carbamoyl-phosphate synthase (glutamine-hydrolyzing) (EC 6.3.5.5); carbamoyl-phosphate synthase (ammonia) (EC 6.3.4.16). Genes: pyrAB (MHA01_02390, A0A510Y228), carB (MHA01_09000, A0A510Y3W0)
  hydrogencarbonate + L-glutamine + 2 ATP + H2O = carbamoyl phosphate + L-glutamate + 2 ADP + phosphate + 2 H(+) [RHEA:18633]
  hydrogencarbonate + NH4(+) + 2 ATP = carbamoyl phosphate + 2 ADP + phosphate + 2 H(+) [RHEA:18029]

Sub-pathway: L-arginine from L-ornithine and carbamoyl phosphate
Step 2 of 3: argininosuccinate synthase (EC 6.3.4.5). Genes: argG (MHA01_10440, A0A510Y488)
  L-citrulline + L-aspartate + ATP = 2-(N(omega)-L-arginino)succinate + AMP + diphosphate + H(+) [RHEA:10932]
Step 3 of 3: argininosuccinate lyase (EC 4.3.2.1). Genes: argH (MHA01_10430, A0A510Y478)
  2-(N(omega)-L-arginino)succinate = fumarate + L-arginine [RHEA:24020]

Not placed at a step:
Other members. Genes: argR2 (MHA01_22500, A0A510Y7L2)
